Regulon: Cagra.20893s0010 targets
Species: Capsella grandiflora
Database: PlantRegMap
Method: promoter scan with the factor's binding motif, no further support

Genes with the motif in their promoter (163):
Cagra.25489s0008 Cagra.10702s0004 Cagra.4395s0194 Cagra.1504s0020 Cagra.2238s0008 Cagra.0690s0033 Cagra.2692s0005 Cagra.2179s0026 Cagra.1671s0389 Cagra.1696s0042 Cagra.4909s0043 Cagra.0301s0076 Cagra.0787s0011 Cagra.0824s0085 Cagra.4961s0009 Cagra.4006s0013 Cagra.1725s0112 Cagra.1561s0037 Cagra.1561s0051 Cagra.6160s0010 Cagra.2350s0104 Cagra.1655s0050 Cagra.0402s0058 Cagra.0946s0050 Cagra.0612s0040
Cagra.2231s0027 Cagra.6321s0005 Cagra.0202s0050 Cagra.3706s0036 Cagra.0495s0033 Cagra.3434s0002 Cagra.5742s0011 Cagra.1317s0056 Cagra.2961s0015 Cagra.0622s0016 Cagra.12385s0005 Cagra.1393s0008 Cagra.0483s0073 Cagra.2494s0008 Cagra.0402s0057 Cagra.0483s0002 Cagra.1841s0006 Cagra.4395s0193 Cagra.1671s0192 Cagra.3706s0019 Cagra.6777s0018 Cagra.1062s0013 Cagra.0081s0002 Cagra.1398s0014 Cagra.3544s0002
Cagra.0605s0100 Cagra.3489s0001 Cagra.2179s0003 Cagra.12778s0001 Cagra.2864s0009 Cagra.16199s0001 Cagra.0483s0003 Cagra.0053s0015 Cagra.0906s0017 Cagra.25155s0003 Cagra.0216s0024 Cagra.1772s0022 Cagra.8472s0003 Cagra.10644s0001 Cagra.4553s0014 Cagra.4006s0012 Cagra.4845s0007 Cagra.9536s0025 Cagra.0402s0083 Cagra.1125s0005 Cagra.1642s0079 Cagra.1329s0007 Cagra.1742s0024 Cagra.1671s0055 Cagra.2622s0045
Cagra.15036s0004 Cagra.21284s0001 Cagra.1429s0002 Cagra.6943s0008 Cagra.1013s0012 Cagra.0690s0010 Cagra.2935s0005 Cagra.0090s0019 Cagra.2961s0048 Cagra.13238s0001 Cagra.0104s0008 Cagra.4909s0051 Cagra.0917s0061 Cagra.3501s0090 Cagra.3356s0032 Cagra.2350s0001 Cagra.1080s0008 Cagra.3501s0092 Cagra.3527s0015 Cagra.1838s0020 Cagra.2848s0025 Cagra.1642s0092 Cagra.4006s0015 Cagra.16741s0002 Cagra.0558s0003
Cagra.11657s0002 Cagra.4739s0004 Cagra.2238s0100 Cagra.11292s0001 Cagra.0495s0023 Cagra.6273s0005 Cagra.9162s0002 Cagra.9536s0024 Cagra.3960s0005 Cagra.5249s0001 Cagra.0568s0078 Cagra.4395s0145 Cagra.4396s0050 Cagra.1364s0001 Cagra.0495s0034 Cagra.2625s0016 Cagra.1838s0015 Cagra.1365s0053 Cagra.11598s0005 Cagra.0650s0002 Cagra.2236s0028 Cagra.0909s0016 Cagra.16662s0003 Cagra.11472s0001 Cagra.0690s0006
Cagra.0114s0066 Cagra.6943s0007 Cagra.4348s0004 Cagra.1013s0067 Cagra.3434s0007 Cagra.1561s0046 Cagra.1398s0013 Cagra.1226s0020 Cagra.7865s0024 Cagra.4031s0038 Cagra.1696s0043 Cagra.0824s0086 Cagra.8707s0001 Cagra.0179s0004 Cagra.1383s0051 Cagra.0605s0013 Cagra.29035s0001 Cagra.0202s0067 Cagra.1561s0038 Cagra.2248s0026 Cagra.9680s0001 Cagra.0805s0020 Cagra.0612s0041 Cagra.1838s0046 Cagra.0090s0020
Cagra.2637s0016 Cagra.0133s0091 Cagra.20852s0001 Cagra.0154s0037 Cagra.3501s0034 Cagra.2882s0004 Cagra.0239s0003 Cagra.1914s0037 Cagra.1443s0014 Cagra.4354s0009 Cagra.1226s0103 Cagra.0114s0063 Cagra.0434s0022
